Glycerol degradation via glycerol kinase pathway in Chitinophaga rupis

Class: Polyol metabolism. Proteins placed by automatic annotation (unreviewed entries).

Sub-pathway: sn-glycerol 3-phosphate from glycerol
Step 1 of 1: glycerol kinase (EC 2.7.1.30). Genes: glpK (SAMN04488505_10919, A0A1H8ES69)
  glycerol + ATP = sn-glycerol 3-phosphate + ADP + H(+) [RHEA:21644]
